Organism: Dothidotthia symphoricarpi CBS 119687. Proteins placed by automatic annotation (unreviewed entries).

Sub-pathway: L-leucine from 3-methyl-2-oxobutanoate
Step 2 of 4: 3-isopropylmalate dehydratase (EC 4.2.1.33). Genes: P153DRAFT_349463 (A0A6A5ZZZ3)
  (2R,3S)-3-isopropylmalate = (2S)-2-isopropylmalate [RHEA:32287]
Step 3 of 4: 3-isopropylmalate dehydrogenase (EC 1.1.1.85). Genes: P153DRAFT_129129 (A0A6A6A0U9)
  (2R,3S)-3-isopropylmalate + NAD(+) = 4-methyl-2-oxopentanoate + CO2 + NADH [RHEA:32271]

Pathway: L-leucine biosynthesis (amino-acid biosynthesis) in Dothidotthia symphoricarpi CBS 119687.
